Pathway: Chloroalkane and chloroalkene degradation - Streptomyces dangxiongensis
KEGG pathway sdd00625
Organism: Streptomyces dangxiongensis (Prokaryotes > Bacteria > Actinomycetota > Streptomyces)
Projected from a reference pathway through KEGG orthologs, so not all of it need apply to this organism.
Class: Metabolism > Xenobiotics biodegradation and metabolism

## Reactions
  Formaldehyde => Formate. Formaldehyde + NAD+ + H2O <=> Formate + NADH + H+ (R00604, EC 1.2.1.46). Catalysed by glutathione-independent formaldehyde dehydrogenase: D9753_20180.
  Chloroacetaldehyde => Chloroacetic acid. Chloroacetaldehyde + NAD+ + H2O <=> Chloroacetic acid + NADH + H+ (R05286, EC 1.2.1.3). Catalysed by aldehyde dehydrogenase (NAD+): D9753_11335, D9753_13305, D9753_15700, D9753_28290, D9753_33025.
  Chloroacetic acid => Glycolate. Chloroacetic acid + H2O <=> Glycolate + Hydrochloric acid (R05287, EC 3.8.1.3). Catalysed by haloacetate dehalogenase: D9753_03370.
  trans-3-Chloro-2-propene-1-ol => trans-3-Chloroallyl aldehyde. trans-3-Chloro-2-propene-1-ol + NAD+ <=> trans-3-Chloroallyl aldehyde + NADH + H+ (R05233, EC 1.1.1.1). Catalysed by S-(hydroxymethyl)glutathione dehydrogenase / alcohol dehydrogenase: D9753_28295.
  trans-3-Chloroallyl aldehyde => trans-3-Chloroacrylic acid. trans-3-Chloroallyl aldehyde + H2O <=> trans-3-Chloroacrylic acid + 2 H+ (R05237, EC 1.2.1.3). Catalysed by aldehyde dehydrogenase (NAD+): D9753_11335, D9753_13305, D9753_15700, D9753_28290, D9753_33025.
  cis-3-Chloro-2-propene-1-ol => cis-3-Chloroallyl aldehyde. cis-3-Chloro-2-propene-1-ol + NAD+ <=> cis-3-Chloroallyl aldehyde + NADH + H+ (R05234, EC 1.1.1.1). Catalysed by S-(hydroxymethyl)glutathione dehydrogenase / alcohol dehydrogenase: D9753_28295.
  cis-3-Chloroallyl aldehyde => cis-3-Chloroacrylic acid. cis-3-Chloroallyl aldehyde + H2O <=> cis-3-Chloroacrylic acid + 2 H+ (R05238, EC 1.2.1.3). Catalysed by aldehyde dehydrogenase (NAD+): D9753_11335, D9753_13305, D9753_15700, D9753_28290, D9753_33025.

## Compounds on the reference map, across all species
CO2; Acetyl-CoA; Glyoxylate; Formate; Formaldehyde; Acetaldehyde; Glycolate; Oxalate; 3-Oxopropanoate; CO; Ethylene glycol; Acetylene; Dichloromethane; Ethylene; Ethylene oxide; trans-1,3-Dichloropropene; cis-1,3-Dichloropropene; trans-3-Chloro-2-propene-1-ol; cis-3-Chloro-2-propene-1-ol; trans-3-Chloroallyl aldehyde; trans-3-Chloroacrylic acid; cis-3-Chloroacrylic acid; 1,2-Dichloroethane; 2-Chloroethanol; Chloroacetaldehyde; Chloroacetic acid; Tetrachloroethene; Trichloroethene; trans-1,2-Dichloroethene; cis-1,2-Dichloroethene; Vinyl chloride; Trichloroethanol; TCE epoxide; Dichloroacetate; Trichloroacetate; Chloral; cis-3-Chloroallyl aldehyde; 1,1,1-Trichloroethane; 1,1-Dichloroethane; Chloroethane; Chloroethylene oxide; 2-Hydroxyethyl-CoM; 2-Chloro-2-hydroxyethyl-CoM

## Related pathways
  Pyruvate metabolism; Glyoxylate and dicarboxylate metabolism; Methane metabolism
